AGORA2 Enterococcus faecalis ERR2230129: Transport, extracellular (part 1 of 2)
Organism: Enterococcus faecalis ERR2230129
157 reactions and 160 genes.

1. 1,5-Diaminopentane (cadaverine) export
   1,5-Diaminopentane [cytosol] -> 1,5-Diaminopentane [extracellular space]

2. 2-Oxobutanoate transport via proton symport, reversible
   2-Oxobutanoate [extracellular space] + H+ [extracellular space] <-> 2-Oxobutanoate [cytosol] + H+ [cytosol]

3. 4-aminobenzoic acid transport via proton symport
   4-Aminobenzoate [extracellular space] + H+ [extracellular space] -> 4-Aminobenzoate [cytosol] + H+ [cytosol]

4. Acetaldehyde Reversible Transport
   Acetaldehyde [extracellular space] <-> Acetaldehyde [cytosol]
   MetaNetX MNXR95212

5. N-acetylglucosamine transport via proton symport irreversible
   N-acetyl-D-glucosamine [extracellular space] + H+ [extracellular space] -> N-acetyl-D-glucosamine [cytosol] + H+ [cytosol]

6. N-Acetyl-D-glucosamine transport via PEP:Pyr PTS, EC 2.7.1.69
   N-acetyl-D-glucosamine [extracellular space] + Phosphoenolpyruvate [cytosol] -> N-acetyl-D-glucosamine 6-phosphate(2-) [cytosol] + Pyruvate [cytosol]
   Genes: ERR2230129.contigs.RAST.CDS.2236 and ERR2230129.contigs.RAST.CDS.2236 and unknown gene and ERR2230129.contigs.RAST.CDS.2393
   MetaNetX MNXR81468

7. Transport of Pyruvate Reversible via Proton Symport
   H+ [extracellular space] + Pyruvate [extracellular space] <-> H+ [cytosol] + Pyruvate [cytosol]

8. R acetoin diffusion
   (R)-Acetoin [extracellular space] <-> (R)-Acetoin [cytosol]

9. acetate transporter
   Acetate [extracellular space] <-> Acetate [cytosol]

10. adenine transport in via proton symport
   Adenine [extracellular space] + H+ [extracellular space] -> Adenine [cytosol] + H+ [cytosol]

11. Adenosine Transport Cnt3
   Adenosine [extracellular space] + H+ [extracellular space] <-> Adenosine [cytosol] + H+ [cytosol]
   MetaNetX MNXR491

12. Adenosylcobalamin transport via ABC system
   Adenosylcobalamin [extracellular space] + ATP [cytosol] + H2O [cytosol] -> Adenosylcobalamin [cytosol] + ADP [cytosol] + H+ [cytosol] + phosphate [cytosol]
   Genes: ERR2230129.contigs.RAST.CDS.2115 and ERR2230129.contigs.RAST.CDS.2117 and ERR2230129.contigs.RAST.CDS.2116
   MetaNetX MNXR79875

13. L-alanyl-L-aspartate transport via ABC system
   L-alanyl-L-aspartate [extracellular space] + ATP [cytosol] + H2O [cytosol] -> ADP [cytosol] + L-alanyl-L-aspartate [cytosol] + H+ [cytosol] + phosphate [cytosol]
   Genes: (ERR2230129.contigs.RAST.CDS.120 or ERR2230129.contigs.RAST.CDS.302) or (ERR2230129.contigs.RAST.CDS.122 or ERR2230129.contigs.RAST.CDS.300) or (ERR2230129.contigs.RAST.CDS.301 or ERR2230129.contigs.RAST.CDS.119) or (ERR2230129.contigs.RAST.CDS.747 or ERR2230129.contigs.RAST.CDS.327 or ERR2230129.contigs.RAST.CDS.1384 or ERR2230129.contigs.RAST.CDS.2238 or ERR2230129.contigs.RAST.CDS.297 or ERR2230129.contigs.RAST.CDS.23 or ERR2230129.contigs.RAST.CDS.1296 or ERR2230129.contigs.RAST.CDS.2764 or ERR2230129.contigs.RAST.CDS.328 or ERR2230129.contigs.RAST.CDS.1969 or ERR2230129.contigs.RAST.CDS.123 or ERR2230129.contigs.RAST.CDS.139 or ERR2230129.contigs.RAST.CDS.22)
   MetaNetX MNXR66728

14. L-alanyl-L-glutamine transport via ABC system
   L-alanyl-L-glutamine [extracellular space] + ATP [cytosol] + H2O [cytosol] -> ADP [cytosol] + L-alanyl-L-glutamine [cytosol] + H+ [cytosol] + phosphate [cytosol]
   Genes: (ERR2230129.contigs.RAST.CDS.120 or ERR2230129.contigs.RAST.CDS.302) or (ERR2230129.contigs.RAST.CDS.122 or ERR2230129.contigs.RAST.CDS.300) or (ERR2230129.contigs.RAST.CDS.119 or ERR2230129.contigs.RAST.CDS.301) or (ERR2230129.contigs.RAST.CDS.123 or ERR2230129.contigs.RAST.CDS.139 or ERR2230129.contigs.RAST.CDS.22 or ERR2230129.contigs.RAST.CDS.2764 or ERR2230129.contigs.RAST.CDS.328 or ERR2230129.contigs.RAST.CDS.1969 or ERR2230129.contigs.RAST.CDS.2238 or ERR2230129.contigs.RAST.CDS.1384 or ERR2230129.contigs.RAST.CDS.297 or ERR2230129.contigs.RAST.CDS.23 or ERR2230129.contigs.RAST.CDS.1296 or ERR2230129.contigs.RAST.CDS.747 or ERR2230129.contigs.RAST.CDS.327)
   MetaNetX MNXR66733

15. L-alanyl-L-glutamate transport via ABC system
   L-alanyl-L-glutamate [extracellular space] + ATP [cytosol] + H2O [cytosol] -> ADP [cytosol] + L-alanyl-L-glutamate [cytosol] + H+ [cytosol] + phosphate [cytosol]
   Genes: (ERR2230129.contigs.RAST.CDS.302 or ERR2230129.contigs.RAST.CDS.120) or (ERR2230129.contigs.RAST.CDS.122 or ERR2230129.contigs.RAST.CDS.300) or (ERR2230129.contigs.RAST.CDS.119 or ERR2230129.contigs.RAST.CDS.301) or (ERR2230129.contigs.RAST.CDS.2238 or ERR2230129.contigs.RAST.CDS.297 or ERR2230129.contigs.RAST.CDS.1384 or ERR2230129.contigs.RAST.CDS.23 or ERR2230129.contigs.RAST.CDS.1296 or ERR2230129.contigs.RAST.CDS.747 or ERR2230129.contigs.RAST.CDS.327 or ERR2230129.contigs.RAST.CDS.123 or ERR2230129.contigs.RAST.CDS.22 or ERR2230129.contigs.RAST.CDS.139 or ERR2230129.contigs.RAST.CDS.328 or ERR2230129.contigs.RAST.CDS.2764 or ERR2230129.contigs.RAST.CDS.1969)
   MetaNetX MNXR27782

16. L-alanylglycine transport via ABC system
   L-alanylglycine [extracellular space] + ATP [cytosol] + H2O [cytosol] -> ADP [cytosol] + L-alanylglycine [cytosol] + H+ [cytosol] + phosphate [cytosol]
   Genes: (ERR2230129.contigs.RAST.CDS.120 or ERR2230129.contigs.RAST.CDS.302) or (ERR2230129.contigs.RAST.CDS.300 or ERR2230129.contigs.RAST.CDS.122) or (ERR2230129.contigs.RAST.CDS.301 or ERR2230129.contigs.RAST.CDS.119) or (ERR2230129.contigs.RAST.CDS.123 or ERR2230129.contigs.RAST.CDS.139 or ERR2230129.contigs.RAST.CDS.22 or ERR2230129.contigs.RAST.CDS.2764 or ERR2230129.contigs.RAST.CDS.328 or ERR2230129.contigs.RAST.CDS.1969 or ERR2230129.contigs.RAST.CDS.2238 or ERR2230129.contigs.RAST.CDS.297 or ERR2230129.contigs.RAST.CDS.1384 or ERR2230129.contigs.RAST.CDS.1296 or ERR2230129.contigs.RAST.CDS.23 or ERR2230129.contigs.RAST.CDS.747 or ERR2230129.contigs.RAST.CDS.327)
   MetaNetX MNXR66734

17. L-alanyl-L-histidine transport via ABC system
   L-alanyl-L-histidine [extracellular space] + ATP [cytosol] + H2O [cytosol] -> ADP [cytosol] + L-alanyl-L-histidine [cytosol] + H+ [cytosol] + phosphate [cytosol]
   Genes: (ERR2230129.contigs.RAST.CDS.302 or ERR2230129.contigs.RAST.CDS.120) or (ERR2230129.contigs.RAST.CDS.300 or ERR2230129.contigs.RAST.CDS.122) or (ERR2230129.contigs.RAST.CDS.119 or ERR2230129.contigs.RAST.CDS.301) or (ERR2230129.contigs.RAST.CDS.123 or ERR2230129.contigs.RAST.CDS.22 or ERR2230129.contigs.RAST.CDS.139 or ERR2230129.contigs.RAST.CDS.2764 or ERR2230129.contigs.RAST.CDS.328 or ERR2230129.contigs.RAST.CDS.1969 or ERR2230129.contigs.RAST.CDS.1384 or ERR2230129.contigs.RAST.CDS.2238 or ERR2230129.contigs.RAST.CDS.297 or ERR2230129.contigs.RAST.CDS.1296 or ERR2230129.contigs.RAST.CDS.23 or ERR2230129.contigs.RAST.CDS.747 or ERR2230129.contigs.RAST.CDS.327)
   MetaNetX MNXR66735

18. L-alanyl-L-leucine transport via ABC system
   L-alanyl-L-leucine [extracellular space] + ATP [cytosol] + H2O [cytosol] -> ADP [cytosol] + L-alanyl-L-leucine [cytosol] + H+ [cytosol] + phosphate [cytosol]
   Genes: (ERR2230129.contigs.RAST.CDS.120 or ERR2230129.contigs.RAST.CDS.302) or (ERR2230129.contigs.RAST.CDS.122 or ERR2230129.contigs.RAST.CDS.300) or (ERR2230129.contigs.RAST.CDS.119 or ERR2230129.contigs.RAST.CDS.301) or (ERR2230129.contigs.RAST.CDS.123 or ERR2230129.contigs.RAST.CDS.139 or ERR2230129.contigs.RAST.CDS.22 or ERR2230129.contigs.RAST.CDS.328 or ERR2230129.contigs.RAST.CDS.2764 or ERR2230129.contigs.RAST.CDS.1969 or ERR2230129.contigs.RAST.CDS.1296 or ERR2230129.contigs.RAST.CDS.23 or ERR2230129.contigs.RAST.CDS.2238 or ERR2230129.contigs.RAST.CDS.297 or ERR2230129.contigs.RAST.CDS.1384 or ERR2230129.contigs.RAST.CDS.327 or ERR2230129.contigs.RAST.CDS.747)
   MetaNetX MNXR66736

19. L-alanyl-L-threonine transport via ABC system
   L-alanyl-L-threonine [extracellular space] + ATP [cytosol] + H2O [cytosol] -> ADP [cytosol] + L-alanyl-L-threonine [cytosol] + H+ [cytosol] + phosphate [cytosol]
   Genes: (ERR2230129.contigs.RAST.CDS.120 or ERR2230129.contigs.RAST.CDS.302) or (ERR2230129.contigs.RAST.CDS.122 or ERR2230129.contigs.RAST.CDS.300) or (ERR2230129.contigs.RAST.CDS.119 or ERR2230129.contigs.RAST.CDS.301) or (ERR2230129.contigs.RAST.CDS.328 or ERR2230129.contigs.RAST.CDS.2764 or ERR2230129.contigs.RAST.CDS.1969 or ERR2230129.contigs.RAST.CDS.123 or ERR2230129.contigs.RAST.CDS.139 or ERR2230129.contigs.RAST.CDS.22 or ERR2230129.contigs.RAST.CDS.327 or ERR2230129.contigs.RAST.CDS.747 or ERR2230129.contigs.RAST.CDS.23 or ERR2230129.contigs.RAST.CDS.1296 or ERR2230129.contigs.RAST.CDS.2238 or ERR2230129.contigs.RAST.CDS.297 or ERR2230129.contigs.RAST.CDS.1384)
   MetaNetX MNXR79909

20. L-Alanine Reversible Transport via Proton Symport
   L-alanine [extracellular space] + H+ [extracellular space] <-> L-alanine [cytosol] + H+ [cytosol]
   MetaNetX MNXR95704

21. Allatoin transport in via proton symport
   Allantoin [extracellular space] + H+ [extracellular space] <-> Allantoin [cytosol] + H+ [cytosol]
   Genes: ERR2230129.contigs.RAST.CDS.74 or ERR2230129.contigs.RAST.CDS.152
   MetaNetX MNXR81660

22. arbutin transport via PEP:Pyr PTS
   Arbutin [extracellular space] + Phosphoenolpyruvate [cytosol] -> Arbutin 6-phosphate [cytosol] + Pyruvate [cytosol]
   Genes: unknown gene and (ERR2230129.contigs.RAST.CDS.2146 or ERR2230129.contigs.RAST.CDS.2671 or ERR2230129.contigs.RAST.CDS.1578) and (ERR2230129.contigs.RAST.CDS.1578 or ERR2230129.contigs.RAST.CDS.2146 or ERR2230129.contigs.RAST.CDS.2671) and (ERR2230129.contigs.RAST.CDS.1578 or ERR2230129.contigs.RAST.CDS.2671 or ERR2230129.contigs.RAST.CDS.2146) and ERR2230129.contigs.RAST.CDS.2393
   MetaNetX MNXR27756

23. L-arabinose transport via ABC system, EC 3.6.3.17
   L-arabinose [extracellular space] + ATP [cytosol] + H2O [cytosol] -> ADP [cytosol] + L-arabinose [cytosol] + H+ [cytosol] + phosphate [cytosol]
   Genes: (ERR2230129.contigs.RAST.CDS.1016 and ERR2230129.contigs.RAST.CDS.1018 and ERR2230129.contigs.RAST.CDS.1017) or ERR2230129.contigs.RAST.CDS.1083
   MetaNetX MNXR774

24. L arginine transport in via proton symport
   L-arginine [extracellular space] + H+ [extracellular space] -> L-arginine [cytosol] + H+ [cytosol]
   MetaNetX MNXR786

25. Y+Lat2 Utilized Transport
   L-arginine [extracellular space] + Ornithine [cytosol] <-> L-arginine [cytosol] + Ornithine [extracellular space]
   Genes: ERR2230129.contigs.RAST.CDS.1088 or ERR2230129.contigs.RAST.CDS.1964
   MetaNetX MNXR30738

26. arsenobetaine transport in via ABC system
   Arsenobetaine [extracellular space] + ATP [cytosol] + H2O [cytosol] -> ADP [cytosol] + Arsenobetaine [cytosol] + H+ [cytosol] + phosphate [cytosol]
   Genes: ERR2230129.contigs.RAST.CDS.1615 and ERR2230129.contigs.RAST.CDS.1614 and ERR2230129.contigs.RAST.CDS.1615
   MetaNetX MNXR79898

27. L-asparagine reversible transport via proton symport
   L-asparagine [extracellular space] + H+ [extracellular space] <-> L-asparagine [cytosol] + H+ [cytosol]
   MetaNetX MNXR849

28. L-aspartate reversible transport via proton symport
   L-aspartate [extracellular space] + H+ [extracellular space] <-> L-aspartate [cytosol] + H+ [cytosol]
   MetaNetX MNXR873

29. Biotin transport via ABC system
   ATP [cytosol] + Biotin [extracellular space] + H2O [cytosol] -> ADP [cytosol] + Biotin [cytosol] + H+ [cytosol] + phosphate [cytosol]
   Genes: ERR2230129.contigs.RAST.CDS.2793
   MetaNetX MNXR27598

30. Calcium transport via proton antiport, irreversible
   calcium(2+) [extracellular space] + H+ [cytosol] -> calcium(2+) [cytosol] + H+ [extracellular space]
   MetaNetX MNXR1036

31. Cob(1)alamin transport via ABC system, EC 3.6.3.33
   ATP [cytosol] + Cob(I)alamin [extracellular space] + H2O [cytosol] -> ADP [cytosol] + Cob(I)alamin [cytosol] + H+ [cytosol] + phosphate [cytosol]
   Genes: ERR2230129.contigs.RAST.CDS.2115 and ERR2230129.contigs.RAST.CDS.2117 and unknown gene and ERR2230129.contigs.RAST.CDS.2116
   MetaNetX MNXR81871

32. Cob(II)alamin transport via ABC system
   ATP [cytosol] + Cob(II)alamin [extracellular space] + H2O [cytosol] -> ADP [cytosol] + Cob(II)alamin [cytosol] + H+ [cytosol] + phosphate [cytosol]
   Genes: ERR2230129.contigs.RAST.CDS.2116 and ERR2230129.contigs.RAST.CDS.2115 and ERR2230129.contigs.RAST.CDS.2117
   MetaNetX MNXR79901

33. cadmium transport out via ABC system, EC 3.6.3.3, 3.6.3.46
   ATP [cytosol] + Cadmium [cytosol] + H2O [cytosol] -> ADP [cytosol] + Cadmium [extracellular space] + H+ [cytosol] + phosphate [cytosol]
   Genes: ERR2230129.contigs.RAST.CDS.1600 or ERR2230129.contigs.RAST.CDS.266 or ERR2230129.contigs.RAST.CDS.2644 or ERR2230129.contigs.RAST.CDS.2278 or ERR2230129.contigs.RAST.CDS.794
   MetaNetX MNXR19981

34. cellobiose transport via PEPPyr PTS
   cellobiose [extracellular space] + Phosphoenolpyruvate [cytosol] -> 6-Phospho-beta-D-glucosyl-(1,4)-D-glucose [cytosol] + Pyruvate [cytosol]
   Genes: ((ERR2230129.contigs.RAST.CDS.1160 or ERR2230129.contigs.RAST.CDS.722 or ERR2230129.contigs.RAST.CDS.1166 or ERR2230129.contigs.RAST.CDS.2650 or ERR2230129.contigs.RAST.CDS.1873 or ERR2230129.contigs.RAST.CDS.2217) and ERR2230129.contigs.RAST.CDS.1165) or (ERR2230129.contigs.RAST.CDS.1164 or ERR2230129.contigs.RAST.CDS.1872 or ERR2230129.contigs.RAST.CDS.1159 or ERR2230129.contigs.RAST.CDS.1990)
   MetaNetX MNXR66727

35. L-cysteinylglycine transport via ABC system
   ATP [cytosol] + L-cysteinylglycine [extracellular space] + H2O [cytosol] -> ADP [cytosol] + L-cysteinylglycine [cytosol] + H+ [cytosol] + phosphate [cytosol]
   Genes: (ERR2230129.contigs.RAST.CDS.120 or ERR2230129.contigs.RAST.CDS.302) or (ERR2230129.contigs.RAST.CDS.122 or ERR2230129.contigs.RAST.CDS.300) or (ERR2230129.contigs.RAST.CDS.301 or ERR2230129.contigs.RAST.CDS.119) or (ERR2230129.contigs.RAST.CDS.123 or ERR2230129.contigs.RAST.CDS.139 or ERR2230129.contigs.RAST.CDS.22 or ERR2230129.contigs.RAST.CDS.2764 or ERR2230129.contigs.RAST.CDS.328 or ERR2230129.contigs.RAST.CDS.1969 or ERR2230129.contigs.RAST.CDS.2238 or ERR2230129.contigs.RAST.CDS.1384 or ERR2230129.contigs.RAST.CDS.297 or ERR2230129.contigs.RAST.CDS.1296 or ERR2230129.contigs.RAST.CDS.23 or ERR2230129.contigs.RAST.CDS.747 or ERR2230129.contigs.RAST.CDS.327)
   MetaNetX MNXR1130

36. choline transport via ABC system
   ATP [cytosol] + Choline [extracellular space] + H2O [cytosol] -> ADP [cytosol] + Choline [cytosol] + H+ [cytosol] + phosphate [cytosol]
   Genes: ERR2230129.contigs.RAST.CDS.258 and ERR2230129.contigs.RAST.CDS.256 and ERR2230129.contigs.RAST.CDS.257 and ERR2230129.contigs.RAST.CDS.255
   MetaNetX MNXR1145

37. Choline ABC transport
   ATP [cytosol] + Choline sulfate [extracellular space] + H2O [cytosol] -> ADP [cytosol] + Choline sulfate [cytosol] + H+ [cytosol] + phosphate [cytosol]
   Genes: ERR2230129.contigs.RAST.CDS.257 and ERR2230129.contigs.RAST.CDS.255 and ERR2230129.contigs.RAST.CDS.256 and ERR2230129.contigs.RAST.CDS.258
   MetaNetX MNXR1157

38. citrate transport in via proton symport
   Citrate [extracellular space] + H+ [extracellular space] -> Citrate [cytosol] + H+ [cytosol]

39. CO2 Transporter via Diffusion
   CO2 [extracellular space] <-> CO2 [cytosol]
   MetaNetX MNXR96810

40. cobalt transport in/out via permease (no H+)
   Co2+ [cytosol] <-> Co2+ [extracellular space]
   Genes: ERR2230129.contigs.RAST.CDS.1134
   MetaNetX MNXR82021

41. L-carnitine transport via ABC system
   ATP [cytosol] + L-Carnitine [extracellular space] + H2O [cytosol] -> ADP [cytosol] + L-Carnitine [cytosol] + H+ [cytosol] + phosphate [cytosol]
   Genes: ERR2230129.contigs.RAST.CDS.257 and ERR2230129.contigs.RAST.CDS.255 and ERR2230129.contigs.RAST.CDS.258 and ERR2230129.contigs.RAST.CDS.256
   MetaNetX MNXR93923

42. cytosine transport in via proton symport
   cytosine [extracellular space] + H+ [extracellular space] -> cytosine [cytosol] + H+ [cytosol]
   Genes: ERR2230129.contigs.RAST.CDS.74

43. Crotono-betaine ABC transport
   ATP [cytosol] + crotonobetaine [extracellular space] + H2O [cytosol] -> ADP [cytosol] + crotonobetaine [cytosol] + H+ [cytosol] + phosphate [cytosol]
   Genes: ERR2230129.contigs.RAST.CDS.1615 and ERR2230129.contigs.RAST.CDS.1615 and ERR2230129.contigs.RAST.CDS.1614
   MetaNetX MNXR1315

44. L-cysteine reversible transport via proton symport
   L-cysteine [extracellular space] + H+ [extracellular space] <-> L-cysteine [cytosol] + H+ [cytosol]

45. M-diaminopimelic acid ABC transport
   meso-2,6-Diaminoheptanedioate [extracellular space] + ATP [cytosol] + H2O [cytosol] -> meso-2,6-Diaminoheptanedioate [cytosol] + ADP [cytosol] + H+ [cytosol] + phosphate [cytosol]
   MetaNetX MNXR1433

46. Deoxyribose transport via ABC system
   ATP [cytosol] + 2-deoxy-D-ribose [extracellular space] + H2O [cytosol] -> ADP [cytosol] + 2-deoxy-D-ribose [cytosol] + H+ [cytosol] + phosphate [cytosol]
   Genes: ERR2230129.contigs.RAST.CDS.508 and unknown genes
   MetaNetX MNXR53371

47. Ethanolamine transport in via proton symport
   Ethanolamine [extracellular space] + H+ [extracellular space] -> Ethanolamine [cytosol] + H+ [cytosol]
   Genes: ERR2230129.contigs.RAST.CDS.2135
   MetaNetX MNXR1925

48. ethanol reversible transport via proton symport
   Ethanol [extracellular space] + H+ [extracellular space] <-> Ethanol [cytosol] + H+ [cytosol]

49. iron (II) transport via ABC system
   ATP [cytosol] + Fe2+ [extracellular space] + H2O [cytosol] -> ADP [cytosol] + Fe2+ [cytosol] + H+ [cytosol] + phosphate [cytosol]
   Genes: ERR2230129.contigs.RAST.CDS.2528
   MetaNetX MNXR2211

50. iron (III) transport via ABC system, EC 3.6.3.30
   ATP [cytosol] + Fe3+ [extracellular space] + H2O [cytosol] -> ADP [cytosol] + Fe3+ [cytosol] + H+ [cytosol] + phosphate [cytosol]
   MetaNetX MNXR2227

51. Ferrichrome transport via ABC module
   ATP [cytosol] + Ferrichrome [extracellular space] + H2O [cytosol] -> ADP [cytosol] + Ferrichrome [cytosol] + H+ [cytosol] + phosphate [cytosol]
   Genes: ((ERR2230129.contigs.RAST.CDS.135 or ERR2230129.contigs.RAST.CDS.136) and ERR2230129.contigs.RAST.CDS.137 and ERR2230129.contigs.RAST.CDS.138) or (unknown gene and ERR2230129.contigs.RAST.CDS.2436 and unknown genes
   MetaNetX MNXR2233

52. Folate secretion
   Folate [cytosol] -> Folate [extracellular space]

53. formate transport in via proton symport
   Formate [extracellular space] + H+ [extracellular space] <-> Formate [cytosol] + H+ [cytosol]
   Genes: ERR2230129.contigs.RAST.CDS.2791 or ERR2230129.contigs.RAST.CDS.387
   MetaNetX MNXR2278

54. D-fructose transport via PEP:Pyr PTS
   D-Fructose [extracellular space] + Phosphoenolpyruvate [cytosol] -> D-Fructose 1-phosphate [cytosol] + Pyruvate [cytosol]
   Genes: (ERR2230129.contigs.RAST.CDS.2399 or ERR2230129.contigs.RAST.CDS.2232 or ERR2230129.contigs.RAST.CDS.2230) and unknown gene and (ERR2230129.contigs.RAST.CDS.2230 or ERR2230129.contigs.RAST.CDS.2232 or ERR2230129.contigs.RAST.CDS.2399) and ERR2230129.contigs.RAST.CDS.2393 and (ERR2230129.contigs.RAST.CDS.2230 or ERR2230129.contigs.RAST.CDS.2399 or ERR2230129.contigs.RAST.CDS.2232 or ERR2230129.contigs.RAST.CDS.2231)
   MetaNetX MNXR82881

55. Transport of D-Fructose via Uniport
   D-Fructose [extracellular space] <-> D-Fructose [cytosol]
   MetaNetX MNXR99663

56. Galactitol transport via PEP:Pyr PTS
   galactitol [extracellular space] + Phosphoenolpyruvate [cytosol] -> Galactitol 1-phosphate [cytosol] + Pyruvate [cytosol]
   Genes: unknown genes and ERR2230129.contigs.RAST.CDS.2393 and unknown genes
   MetaNetX MNXR2532

57. D-galactose transport via ABC system, EC 3.6.3.17
   ATP [cytosol] + D-Galactose [extracellular space] + H2O [cytosol] -> ADP [cytosol] + D-Galactose [cytosol] + H+ [cytosol] + phosphate [cytosol]
   MetaNetX MNXR50923

58. D-glucosamine transport via PEP:Pyr PTS
   D-Glucosamine [extracellular space] + Phosphoenolpyruvate [cytosol] -> D-Glucosamine 6-phosphate [cytosol] + Pyruvate [cytosol]
   Genes: ERR2230129.contigs.RAST.CDS.2393 and unknown gene
   MetaNetX MNXR2545

59. gbbtn[c] ABC transport
   ATP [cytosol] + gamma-butyrobetaine [extracellular space] + H2O [cytosol] -> ADP [cytosol] + gamma-butyrobetaine [cytosol] + H+ [cytosol] + phosphate [cytosol]
   Genes: ERR2230129.contigs.RAST.CDS.1615 and ERR2230129.contigs.RAST.CDS.1615 and ERR2230129.contigs.RAST.CDS.1614
   MetaNetX MNXR93926

60. D-gluconate transport via proton symport, reversible
   D-gluconate [extracellular space] + H+ [extracellular space] <-> D-gluconate [cytosol] + H+ [cytosol]
   MetaNetX MNXR2667

61. D-glucose transport via ABC system, EC 3.6.3.17
   ATP [cytosol] + D-glucose [extracellular space] + H2O [cytosol] -> ADP [cytosol] + D-glucose [cytosol] + H+ [cytosol] + phosphate [cytosol]
   Genes: (ERR2230129.contigs.RAST.CDS.1017 and ERR2230129.contigs.RAST.CDS.1018 and ERR2230129.contigs.RAST.CDS.1016) or ERR2230129.contigs.RAST.CDS.1083
   MetaNetX MNXR93922

62. D-glucose transport via PEP:Pyr PTS
   D-glucose [extracellular space] + Phosphoenolpyruvate [cytosol] -> D-Glucose 6-phosphate [cytosol] + Pyruvate [cytosol]
   Genes: unknown genes and ERR2230129.contigs.RAST.CDS.1472) or (ERR2230129.contigs.RAST.CDS.2393 and ERR2230129.contigs.RAST.CDS.1472 and unknown genes or ((ERR2230129.contigs.RAST.CDS.1102 or ERR2230129.contigs.RAST.CDS.1264) and (ERR2230129.contigs.RAST.CDS.1264 or ERR2230129.contigs.RAST.CDS.1102))
   MetaNetX MNXR93928

63. L-glutamine transport via ABC system, EC 3.6.3.21
   ATP [cytosol] + L-glutamine [extracellular space] + H2O [cytosol] -> ADP [cytosol] + L-glutamine [cytosol] + H+ [cytosol] + phosphate [cytosol]
   Genes: ERR2230129.contigs.RAST.CDS.2084 and unknown genes
   MetaNetX MNXR2704

64. L-glutamate transport via proton symport, reversible
   L-glutamate [extracellular space] + H+ [extracellular space] <-> L-glutamate [cytosol] + H+ [cytosol]
   Genes: ERR2230129.contigs.RAST.CDS.2611
   MetaNetX MNXR31615

65. Glycyl-L-asparagine transport via ABC system
   ATP [cytosol] + Glycyl-L-asparagine [extracellular space] + H2O [cytosol] -> ADP [cytosol] + Glycyl-L-asparagine [cytosol] + H+ [cytosol] + phosphate [cytosol]
   Genes: (ERR2230129.contigs.RAST.CDS.120 or ERR2230129.contigs.RAST.CDS.302) or (ERR2230129.contigs.RAST.CDS.122 or ERR2230129.contigs.RAST.CDS.300) or (ERR2230129.contigs.RAST.CDS.301 or ERR2230129.contigs.RAST.CDS.119) or (ERR2230129.contigs.RAST.CDS.2238 or ERR2230129.contigs.RAST.CDS.297 or ERR2230129.contigs.RAST.CDS.1384 or ERR2230129.contigs.RAST.CDS.23 or ERR2230129.contigs.RAST.CDS.1296 or ERR2230129.contigs.RAST.CDS.747 or ERR2230129.contigs.RAST.CDS.327 or ERR2230129.contigs.RAST.CDS.123 or ERR2230129.contigs.RAST.CDS.22 or ERR2230129.contigs.RAST.CDS.139 or ERR2230129.contigs.RAST.CDS.328 or ERR2230129.contigs.RAST.CDS.2764 or ERR2230129.contigs.RAST.CDS.1969)
   MetaNetX MNXR66738

66. Glycyl-L-aspartate transport via ABC system
   ATP [cytosol] + Glycyl-L-aspartate [extracellular space] + H2O [cytosol] -> ADP [cytosol] + Glycyl-L-aspartate [cytosol] + H+ [cytosol] + phosphate [cytosol]
   Genes: (ERR2230129.contigs.RAST.CDS.302 or ERR2230129.contigs.RAST.CDS.120) or (ERR2230129.contigs.RAST.CDS.300 or ERR2230129.contigs.RAST.CDS.122) or (ERR2230129.contigs.RAST.CDS.119 or ERR2230129.contigs.RAST.CDS.301) or (ERR2230129.contigs.RAST.CDS.747 or ERR2230129.contigs.RAST.CDS.327 or ERR2230129.contigs.RAST.CDS.2238 or ERR2230129.contigs.RAST.CDS.297 or ERR2230129.contigs.RAST.CDS.1384 or ERR2230129.contigs.RAST.CDS.23 or ERR2230129.contigs.RAST.CDS.1296 or ERR2230129.contigs.RAST.CDS.2764 or ERR2230129.contigs.RAST.CDS.328 or ERR2230129.contigs.RAST.CDS.1969 or ERR2230129.contigs.RAST.CDS.123 or ERR2230129.contigs.RAST.CDS.139 or ERR2230129.contigs.RAST.CDS.22)
   MetaNetX MNXR66732

67. Glycine betaine transport via ABC system
   ATP [cytosol] + glycine betaine [extracellular space] + H2O [cytosol] -> ADP [cytosol] + glycine betaine [cytosol] + H+ [cytosol] + phosphate [cytosol]
   Genes: (ERR2230129.contigs.RAST.CDS.1615 and ERR2230129.contigs.RAST.CDS.1614 and ERR2230129.contigs.RAST.CDS.1615) or ERR2230129.contigs.RAST.CDS.2357 or ERR2230129.contigs.RAST.CDS.2358 or ERR2230129.contigs.RAST.CDS.1614
   MetaNetX MNXR2744

68. Gly-Cys ABC transporter
   ATP [cytosol] + Gly-Cys [extracellular space] + H2O [cytosol] -> ADP [cytosol] + Gly-Cys [cytosol] + H+ [cytosol] + phosphate [cytosol]
   Genes: (ERR2230129.contigs.RAST.CDS.120 or ERR2230129.contigs.RAST.CDS.302) or (ERR2230129.contigs.RAST.CDS.122 or ERR2230129.contigs.RAST.CDS.300) or (ERR2230129.contigs.RAST.CDS.301 or ERR2230129.contigs.RAST.CDS.119) or (ERR2230129.contigs.RAST.CDS.1296 or ERR2230129.contigs.RAST.CDS.23 or ERR2230129.contigs.RAST.CDS.2238 or ERR2230129.contigs.RAST.CDS.1384 or ERR2230129.contigs.RAST.CDS.297 or ERR2230129.contigs.RAST.CDS.327 or ERR2230129.contigs.RAST.CDS.747 or ERR2230129.contigs.RAST.CDS.139 or ERR2230129.contigs.RAST.CDS.22 or ERR2230129.contigs.RAST.CDS.123 or ERR2230129.contigs.RAST.CDS.1969 or ERR2230129.contigs.RAST.CDS.2764 or ERR2230129.contigs.RAST.CDS.328)
   MetaNetX MNXR29608

69. Glycerol Transport via Channel
   Glycerol [cytosol] <-> Glycerol [extracellular space]
   Genes: ERR2230129.contigs.RAST.CDS.419
   MetaNetX MNXR100343

70. Glycyl-L-glutamine transport via ABC system
   ATP [cytosol] + Glycyl-L-glutamine [extracellular space] + H2O [cytosol] -> ADP [cytosol] + Glycyl-L-glutamine [cytosol] + H+ [cytosol] + phosphate [cytosol]
   Genes: (ERR2230129.contigs.RAST.CDS.120 or ERR2230129.contigs.RAST.CDS.302) or (ERR2230129.contigs.RAST.CDS.122 or ERR2230129.contigs.RAST.CDS.300) or (ERR2230129.contigs.RAST.CDS.119 or ERR2230129.contigs.RAST.CDS.301) or (ERR2230129.contigs.RAST.CDS.1969 or ERR2230129.contigs.RAST.CDS.328 or ERR2230129.contigs.RAST.CDS.2764 or ERR2230129.contigs.RAST.CDS.22 or ERR2230129.contigs.RAST.CDS.139 or ERR2230129.contigs.RAST.CDS.123 or ERR2230129.contigs.RAST.CDS.327 or ERR2230129.contigs.RAST.CDS.747 or ERR2230129.contigs.RAST.CDS.1296 or ERR2230129.contigs.RAST.CDS.23 or ERR2230129.contigs.RAST.CDS.297 or ERR2230129.contigs.RAST.CDS.2238 or ERR2230129.contigs.RAST.CDS.1384)
   MetaNetX MNXR66739

71. Glycyl-L-glutamate transport via ABC system
   ATP [cytosol] + Glycyl-L-glutamate [extracellular space] + H2O [cytosol] -> ADP [cytosol] + Glycyl-L-glutamate [cytosol] + H+ [cytosol] + phosphate [cytosol]
   Genes: (ERR2230129.contigs.RAST.CDS.120 or ERR2230129.contigs.RAST.CDS.302) or (ERR2230129.contigs.RAST.CDS.122 or ERR2230129.contigs.RAST.CDS.300) or (ERR2230129.contigs.RAST.CDS.301 or ERR2230129.contigs.RAST.CDS.119) or (ERR2230129.contigs.RAST.CDS.123 or ERR2230129.contigs.RAST.CDS.139 or ERR2230129.contigs.RAST.CDS.22 or ERR2230129.contigs.RAST.CDS.2764 or ERR2230129.contigs.RAST.CDS.328 or ERR2230129.contigs.RAST.CDS.1969 or ERR2230129.contigs.RAST.CDS.23 or ERR2230129.contigs.RAST.CDS.1296 or ERR2230129.contigs.RAST.CDS.297 or ERR2230129.contigs.RAST.CDS.2238 or ERR2230129.contigs.RAST.CDS.1384 or ERR2230129.contigs.RAST.CDS.327 or ERR2230129.contigs.RAST.CDS.747)
   MetaNetX MNXR66729